Pseudomonas aeruginosa HOU1
===========================

Carbohydrate-active enzymes of this genome, by CAZy family (locus or protein name [GenBank protein]).
Taxonomy ID: 287
Lineage: cellular organisms; Bacteria; Pseudomonadati; Pseudomonadota; Gammaproteobacteria; Pseudomonadales; Pseudomonadaceae; Pseudomonas; group; Pseudomonas aeruginosa
Glycoside Hydrolases (GH) in 30 proteins; GlycosylTransferases (GT) in 44 proteins; Polysaccharide Lyases (PL) in 3 proteins; Carbohydrate Esterases (CE) in 4 proteins; Auxiliary Activitys (AA) in 1 proteins; Carbohydrate-Binding Modules (CBM) in 13 proteins

GH3
  FQ758_10445 (NagZ) [QEK85356.1]
GH13
  FQ758_15280 [QEK86267.1]
  FQ758_15080 (fragment) [QEK86229.1]
  FQ758_15220 [QEK86257.1]
  FQ758_15275 (TreS) [QEK86266.1]
GH17+GT2
  FQ758_20160 [QEK87198.1]
GH18+CBM12
  FQ758_14335 [QEK86091.1]
GH19
  FQ758_04235 [QEK84178.1]
GH23
  FQ758_10365 [QEK85340.1]
  FQ758_07080 (MltF) [QEK84715.1]
  FQ758_11170 [QEK85496.1]
GH23+CBM50+CBM50+CBM50
  FQ758_17065 [QEK86608.1]
GH37
  FQ758_13750 (TreA) [QEK85977.1]
GH39
  FQ758_14680 [QEK86157.1]
GH50
  FQ758_20785 [QEK87318.1]
GH73
  FQ758_20580 (FlgJ) [QEK87277.1]
GH77
  FQ758_15215 (MalQ) [QEK86256.1]
GH102
  FQ758_19860 [QEK87138.1]
GH103
  FQ758_20120 [QEK87190.1]
  FQ758_05830 (MltB) [QEK84477.1]
  FQ758_23520 (MltB) [QEK87823.1]
  FQ758_05870 [QEK84485.1]
GH166+CE21
  FQ758_10130 [QEK85294.1]
GH186
  FQ758_27125 [QEK88490.1]
GHnc
  FQ758_14720 [QEK86165.1]
  FQ758_10665 (MltG) [QEK85398.1]
  FQ758_05835 [QEK84478.1]
GT1
  FQ758_08780 [QEK85042.1]
GT2
  FQ758_14700 [QEK86161.1]
  FQ758_20335 [QEK87228.1]
  FQ758_08550 [QEK84997.1]
  FQ758_26710 [QEK88408.1]
  FQ758_08485 (ArnC) [QEK84984.1]
  FQ758_20960 [QEK89094.1]
  FQ758_25775 [QEK88230.1]
  FQ758_00730 [QEK83506.1]
  FQ758_27120 (MdoH) [QEK88489.1]
  FQ758_20550 [QEK87271.1]
GT4
  FQ758_29100 [QEK88868.1]
  FQ758_22830 [QEK87691.1]
  FQ758_26730 [QEK88412.1]
  FQ758_26760 [QEK88418.1]
  FQ758_00400 [QEK83444.1]
  FQ758_29140 [QEK88876.1]
  FQ758_21895 [QEK87517.1]
  FQ758_29105 [QEK88869.1]
  FQ758_00755 [QEK83511.1]
  FQ758_14675 [QEK86156.1]
  FQ758_14670 [QEK86155.1]
  FQ758_29110 [QEK88870.1]
  FQ758_10155 [QEK85299.1]
  FQ758_14685 [QEK86158.1]
  FQ758_29145 [QEK88877.1]
GT5
  FQ758_15205 (GlgA) [QEK86254.1]
GT9
  FQ758_26765 (WaaC) [QEK88419.1]
  FQ758_26770 (WaaF) [QEK88420.1]
GT19
  FQ758_07985 [QEK84891.1]
GT28
  FQ758_23355 (MurG) [QEK87793.1]
GT30
  FQ758_26650 [QEK88396.1]
GT35
  FQ758_15320 [QEK86275.1]
GT51
  FQ758_25150 (MrcB) [QEK88114.1]
  FQ758_02910 (MtgA) [QEK83922.1]
  FQ758_26950 [QEK88456.1]
GT83
  FQ758_08470 (ArnT) [QEK84981.1]
GT104
  FQ758_11240 (EarP) [QEK85508.1]
GT119
  FQ758_23360 (FtsW) [QEK87794.1]
  FQ758_05825 (RodA) [QEK89017.1]
GT121
  FQ758_26705 [QEK88407.1]
GT126
  FQ758_00725 [QEK83505.1]
GTnc
  FQ758_00735 (fragment) [QEK83507.1]
PL5
  FQ758_08520 [QEK84991.1]
PL7
  FQ758_17245 [QEK86638.1]
  FQ758_20140 [QEK87194.1]
CE4
  FQ758_18870 (PuuE) [QEK86949.1]
CE9
  FQ758_07120 (NagA) [QEK84723.1]
CE11
  FQ758_23325 [QEK87787.1]
AA10+CBM73
  FQ758_21845 (CbpD) [QEK87507.1]
CBM48+GH13
  FQ758_15230 (GlgX) [QEK86259.1]
  FQ758_15270 (GlgB) [QEK86265.1]
  FQ758_15210 (TreZ) [QEK86255.1]
CBM50
  FQ758_26310 [QEK88333.1]
  FQ758_00970 [QEK83551.1]
  FQ758_08085 [QEK84910.1]
  FQ758_27670 (LysM) [QEK88596.1]
  FQ758_26435 [QEK88354.1]
CBMnc+CBM22
  FQ758_11610 [QEK85579.1]